CDP-diacylglycerol biosynthesis in Micromonospora matsumotoense

Class: Phospholipid metabolism. Proteins placed by automatic annotation (unreviewed entries).

Sub-pathway: CDP-diacylglycerol from sn-glycerol 3-phosphate
Step 3 of 3: phosphatidate cytidylyltransferase (EC 2.7.7.41). Genes: GA0070216_106226 (A0A1C4YHP0)
  a 1,2-diacyl-sn-glycero-3-phosphate + CTP + H(+) = a CDP-1,2-diacyl-sn-glycerol + diphosphate [RHEA:16229]
